A KEGG organism pathway
Organism: Gloeophyllum trabeum (Eukaryotes > Fungi > Basidiomycetes > Agaricomycetes)
Projected from a reference pathway through KEGG orthologs, so not all of it need apply to this organism.

[Reaction sequence 1]
(1) Glycine => 5-Aminolevulinate. Succinyl-CoA + Glycine <=> 5-Aminolevulinate + CoA + CO2 (R00830, EC 2.3.1.37). Catalysed by 5-aminolevulinate synthase: GLOTRDRAFT_114233.
(2) 5-Aminolevulinate => Porphobilinogen. 2 5-Aminolevulinate <=> Porphobilinogen + 2 H2O (R00036, EC 4.2.1.24). Catalysed by porphobilinogen synthase: GLOTRDRAFT_58610.
(3) Porphobilinogen => Hydroxymethylbilane. 4 Porphobilinogen + H2O <=> Hydroxymethylbilane + 4 Ammonia (R00084, EC 2.5.1.61). Catalysed by hydroxymethylbilane synthase: GLOTRDRAFT_113630.
(4) Hydroxymethylbilane => Uroporphyrinogen III. Hydroxymethylbilane <=> Uroporphyrinogen III + H2O (R03165, EC 4.2.1.75). Catalysed by uroporphyrinogen-III synthase: GLOTRDRAFT_75831.
(5) Uroporphyrinogen III => Coproporphyrinogen III. Uroporphyrinogen III <=> Coproporphyrinogen III + 4 CO2 (R03197, EC 4.1.1.37). Catalysed by uroporphyrinogen decarboxylase: GLOTRDRAFT_119646.
(6) Coproporphyrinogen III => Protoporphyrinogen IX. Coproporphyrinogen III + Oxygen <=> Protoporphyrinogen IX + 2 CO2 + 2 H2O (R03220, EC 1.3.3.3). Catalysed by coproporphyrinogen III oxidase: GLOTRDRAFT_111455.
(7) Protoporphyrinogen IX => Protoporphyrin. Protoporphyrinogen IX + 3 Oxygen <=> Protoporphyrin + 3 Hydrogen peroxide (R03222, EC 1.3.3.4). Catalysed by protoporphyrinogen/coproporphyrinogen III oxidase: GLOTRDRAFT_107793, GLOTRDRAFT_141638.
(8) Protoporphyrin => Heme. Protoporphyrin + Fe2+ <=> Heme + 2 H+ (R00310, EC 4.98.1.1). Catalysed by protoporphyrin/coproporphyrin ferrochelatase: GLOTRDRAFT_58975.

[Reaction sequence 2 (genes listed for only part of it)]
(1) L-Glutamyl-tRNA(Glu) => (S)-4-Amino-5-oxopentanoate. Reaction R04109. No gene is listed for this step.
(2) (S)-4-Amino-5-oxopentanoate => 5-Aminolevulinate. Reaction R02272. No gene is listed for this step.
(3) 5-Aminolevulinate => Porphobilinogen. Reaction R00036 (GLOTRDRAFT_58610), as in step 2 of reaction sequence 1.
(4) Porphobilinogen => Hydroxymethylbilane. Reaction R00084 (GLOTRDRAFT_113630), as in step 3 of reaction sequence 1.
(5) Hydroxymethylbilane => Uroporphyrinogen III. Reaction R03165 (GLOTRDRAFT_75831), as in step 4 of reaction sequence 1.
(6) Uroporphyrinogen III => Precorrin 2. 2 S-Adenosyl-L-methionine + Uroporphyrinogen III <=> 2 S-Adenosyl-L-homocysteine + Precorrin 2 (R03194, EC 2.1.1.107). Catalysed by uroporphyrin-III C-methyltransferase: GLOTRDRAFT_112905.
(7) Precorrin 2 => Sirohydrochlorin. Precorrin 2 + NAD+ <=> Sirohydrochlorin + NADH + H+ (R03947, EC 1.3.1.76). Catalysed by precorrin-2 dehydrogenase / sirohydrochlorin ferrochelatase: GLOTRDRAFT_76688.
(8) Sirohydrochlorin => Siroheme. Siroheme + 2 H+ <=> Fe2+ + Sirohydrochlorin (R02864, EC 4.99.1.4). Catalysed by precorrin-2 dehydrogenase / sirohydrochlorin ferrochelatase: GLOTRDRAFT_76688.

[Reaction sequence 3 (genes listed for only part of it)]
(1) L-Glutamyl-tRNA(Glu) => (S)-4-Amino-5-oxopentanoate. Reaction R04109. No gene is listed for this step.
(2) (S)-4-Amino-5-oxopentanoate => 5-Aminolevulinate. Reaction R02272. No gene is listed for this step.
(3) 5-Aminolevulinate => Porphobilinogen. Reaction R00036 (GLOTRDRAFT_58610), as in step 2 of reaction sequence 1.
(4) Porphobilinogen => Hydroxymethylbilane. Reaction R00084 (GLOTRDRAFT_113630), as in step 3 of reaction sequence 1.
(5) Hydroxymethylbilane => Uroporphyrinogen III. Reaction R03165 (GLOTRDRAFT_75831), as in step 4 of reaction sequence 1.
(6) Uroporphyrinogen III => Coproporphyrinogen III. Reaction R03197 (GLOTRDRAFT_119646), as in step 5 of reaction sequence 1.
(7) Coproporphyrinogen III => Coproporphyrin III. Coproporphyrinogen III + 3 Oxygen <=> Coproporphyrin III + 3 Hydrogen peroxide (R04178, EC 1.3.3.15). Catalysed by protoporphyrinogen/coproporphyrinogen III oxidase: GLOTRDRAFT_107793, GLOTRDRAFT_141638.
(8) Coproporphyrin III => Fe-coproporphyrin III. Fe-coproporphyrin III + 2 H+ <=> Coproporphyrin III + Fe2+ (R11329, EC 4.99.1.9). Catalysed by protoporphyrin/coproporphyrin ferrochelatase: GLOTRDRAFT_58975.
(9) Fe-coproporphyrin III => Heme. Reaction R11522. No gene is listed for this step.

[Further reactions]
- L-Glutamate => L-Glutamyl-tRNA(Glu). tRNA(Glu) + L-Glutamate + ATP <=> L-Glutamyl-tRNA(Glu) + Diphosphate + AMP (R05578, EC 6.1.1.17). Catalysed by glutamyl-tRNA synthetase: GLOTRDRAFT_109369, GLOTRDRAFT_56331.
- Uroporphyrinogen I => Coproporphyrinogen I. Uroporphyrinogen I <=> Coproporphyrinogen I + 4 CO2 (R04972, EC 4.1.1.37). Catalysed by uroporphyrinogen decarboxylase: GLOTRDRAFT_119646.
- Fe2+ => Fe3+. Oxygen + 4 Fe2+ + 4 H+ <=> 4 Fe3+ + 2 H2O (R00078, EC 1.16.3.1). Catalysed by frataxin: GLOTRDRAFT_32459.
- Heme => Cytochrome c. Cytochrome c <=> Apocytochrome c + Heme (R02480, EC 4.4.1.17). Catalysed by cytochrome c heme-lyase: GLOTRDRAFT_115655, GLOTRDRAFT_23433.
- Heme => Heme O. Heme + H2O + trans,trans-Farnesyl diphosphate <=> Heme O + Diphosphate (R07411, EC 2.5.1.141). Catalysed by heme o synthase: GLOTRDRAFT_111615.
- Heme O => Heme A. Heme O + H2O + 2 Acceptor <=> Heme A + 2 Reduced acceptor (R07412, EC 1.17.99.9). Catalysed by heme a synthase: GLOTRDRAFT_55615.
- Heme => Biliverdin + Fe2+. Heme + 6 Reduced ferredoxin + 3 Oxygen + 6 H+ <=> Biliverdin + Fe2+ + CO + 6 Oxidized ferredoxin + 3 H2O (R11579, EC 1.14.15.20). Catalysed by heme oxygenase (biliverdin-producing, ferredoxin): GLOTRDRAFT_129885.

This pathway is Porphyrin metabolism - Gloeophyllum trabeum.
KEGG pathway gtr00860
Class: Metabolism > Metabolism of cofactors and vitamins

[Modules complete in this genome]
- Heme biosynthesis, animals and fungi, glycine => heme (M00868)
